# Glycosphingolipid biosynthesis - ganglio series - Cephus cinctus (wheat stem sawfly)
KEGG pathway ccin00604
Organism: Cephus cinctus (wheat stem sawfly) (Eukaryotes > Animals > Insects > Hymenoptera)
Projected from a reference pathway through KEGG orthologs, so not all of it need apply to this organism.
Class: Metabolism > Glycan biosynthesis and metabolism

## Reactions
- GM1 => GM2. GM1 + H2O <=> GM2 + D-Galactose (R06010, EC 3.2.1.23). Catalysed by beta-galactosidase: 107270918.
- GM2 => GM3. GM2 + H2O <=> GM3 + N-Acetyl-D-galactosamine (R06004, EC 3.2.1.52). Catalysed by hexosaminidase: 107267030, Hexo1 (107267177), 107267827.

## Other genes on the map
- 107274298: acetyl-coenzyme A transporter 1 isoform X1 [K03372; EC 2.3.1.-]
